Pathway: RNA degradation - Turicimonas muris YL45
KEGG pathway tmuy03018
Organism: Turicimonas muris YL45 (Prokaryotes > Bacteria > Betaproteobacteria > Burkholderiales)
Genes are placed on KEGG's reference pathway by orthology. The organism may not use every step.
Only part of this genome's gene assignments is listed here.
Class: Genetic Information Processing > Folding, sorting and degradation

The correct processing, quality control and turnover of cellular RNA molecules are critical to many aspects in the expression of genetic information. In eukaryotes, two major pathways of mRNA decay exist and both pathways are initiated by poly(A) shortening of the mRNA. In the 5' to 3' pathway, this is followed by decapping which then permits the 5' to 3' exonucleolytic degradation of transcripts. In the 3' to 5' pathway, the exosome, a large multisubunit complex, plays a key role. The exosome exists in archaeal cells, too. In bacteria, endoribonuclease E, a key enzyme involved in RNA decay and processing, organizes a protein complex called degradosome. RNase E or R interacts with the phosphate-dependent exoribonuclease polynucleotide phosphorylase, DEAD-box helicases, and additional factors in the RNA-degrading complex.

Genes
ppk1 (I5Q81_03455): polyphosphate kinase [K00937; EC 2.7.4.1]
rho (I5Q81_03100): transcription termination factor Rho [K03628]
groL (I5Q81_08145): chaperonin GroEL [K04077; EC 5.6.1.7]
